Organism: Homo sapiens

Components:
ALG8 (Dolichyl pyrophosphate Glc1Man9GlcNAc2 alpha-1,3-glucosyltransferase, UniProt Q9BVK2)
ALG6 (Dolichyl pyrophosphate Man9GlcNAc2 alpha-1,3-glucosyltransferase, UniProt Q9Y672)

hu.MAP: huMAP3_03497.1
Evidence: machine learning method evidence used in automatic assertion (ECO:0008004)

Complex: Predicted complex ALG6-ALG8
Complex Portal accession: CPX-25127